A KEGG organism pathway
Organism: Frateuria edaphi (Prokaryotes > Bacteria > other Gammaproteobacteria > Frateuria)
Genes are placed on KEGG's reference pathway by orthology. The organism may not use every step.

Genes:
dnaQ (LQ772_09210): DNA polymerase III subunit epsilon [K02342; EC 2.7.7.7]
dnaE (LQ772_12775): DNA polymerase III subunit alpha [K02337; EC 2.7.7.7]
dnaX (LQ772_10095): DNA polymerase III subunit gamma/tau [K02343; EC 2.7.7.7]
holB (LQ772_09985): DNA polymerase III subunit delta' [K02341; EC 2.7.7.7]
holA (LQ772_05095): DNA polymerase III subunit delta [K02340; EC 2.7.7.7]
LQ772_02495: DNA polymerase III subunit chi [K02339; EC 2.7.7.7]
dnaN (LQ772_16835): DNA polymerase III subunit beta [K02338; EC 2.7.7.7]
LQ772_05210: replicative DNA helicase [K02314; EC 5.6.2.3]
LQ772_06695: replicative DNA helicase [K02314; EC 5.6.2.3]
dnaG (LQ772_15200): DNA primase [K02316; EC 2.7.7.101]
ssb (LQ772_02215): single-stranded DNA-binding protein [K03111]
rnhA (LQ772_09215): ribonuclease HI [K03469; EC 3.1.26.4]
rnhB (LQ772_12760): ribonuclease HII [K03470; EC 3.1.26.4]
polA (LQ772_14720): DNA polymerase I [K02335; EC 2.7.7.7]
ligA (LQ772_08940): NAD-dependent DNA ligase LigA [K01972; EC 6.5.1.2]
ligB (LQ772_15080): NAD-dependent DNA ligase LigB [K01972; EC 6.5.1.2]

This pathway is DNA replication - Frateuria edaphi.
KEGG pathway fed03030
Class: Genetic Information Processing > Replication and repair
